Glyoxylate and dicarboxylate metabolism in Acinetobacter dispersus
Subsystem of 70348.3 (emmamglass/ProbioticsAndWomensHealth), a genome-scale metabolic model of Acinetobacter dispersus. It holds 13 reactions and 24 genes.
The model file names no subsystems; reactions are grouped by the subsystem or pathway that their identifiers have in BiGG, VMH, KEGG or MetaCyc, so a group may be only a fragment of its pathway.
Gene identifiers with a prefix, such as ads:FPL17_12140, appear to be sequence matches in KEGG and can belong to other species.

- 2 H2O2 => 2 H2O + O2 in the cytosol. CAT (EC 1.11.1.21, 1.11.1.6), encoded by ads:FPL17_12140 or sauo:BV401_39280 or ads:FPL17_14785.
- 2-Phosphoglycolate + H2O => Phosphate + Glycolate in the cytosol. Phosphoglycolate Phosphatase, Glyoxysomal (EC 3.1.3.18), encoded by ads:FPL17_12855 or ads:FPL17_12175 or pmob:HG718_08620 or ads:FPL17_10110.
- O2 + Glycolate => H2O2 + Glyoxalate in the cytosol. (S)-2-Hydroxy-Acid Oxidase (EC 1.1.3.15), encoded by tta:Theth_0349 or brn:D1F64_04250.
- NADP + Glycolate <=> NADPH + Glyoxalate + H+ in the cytosol. Glyoxylate Reductase (Nadp+) (EC 1.1.1.26, 1.1.1.79), encoded by ads:FPL17_01735.
- D-threo-Isocitric acid <=> Succinate + Glyoxalate in the cytosol. ICL (EC 4.1.3.1), encoded by ads:FPL17_01405.
- H2O + 10-Formyltetrahydrofolate <=> Formate + H+ + Tetrahydrofolate in the cytosol. Formyltetrahydrofolate Hydrolase (EC 3.5.1.10), encoded by ads:FPL17_11890.
- NAD + Formate => NADH + CO2 in the cytosol. Nad+ Oxidoreductase (EC 1.17.1.9, 1.2.1.2), encoded by reh:H16_A0640 or atu:Atu1548 or msm:MSMEG_3521.
- NAD + Glycine + Tetrahydrofolate <=> NADH + CO2 + NH3 + 5-10-Methylenetetrahydrofolate in the cytosol. Aminomethyltransferase (EC 1.4.4.2, 1.8.1.4, 2.1.2.10), encoded by lne:FZC33_26180 or ads:FPL17_18855 or ads:FPL17_06745.
- Oxalate + H+ => CO2 + Formate in the cytosol. Oxalate Decarboxylase (EC 4.1.1.2), encoded by rpt:Rpal_1526.
- Tartrate + NAD <=> Oxaloglycolate + NADH + H+ in the cytosol. tartrate dehydrogenase (EC 1.1.1.93), encoded by ads:FPL17_02675.
- meso-Tartrate + NAD <=> NADH + H+ + Oxaloglycolate in the cytosol. meso-Tartaric acid:NAD+ oxidoreductase (EC 1.1.1.93), encoded by ads:FPL17_02675.
- (R)-3-Hydroxybutanoyl-CoA <=> H2O + Crotonyl-CoA in the cytosol. (3R)-3-Hydroxybutanoyl-CoA hydro-lyase (EC 4.2.1.55), encoded by beo:BEH_17055 or rmr:Rmar_2748 or psee:FRP1_21170.
- Hydroxypyruvate <=> Tartronate semialdehyde in the cytosol. Hydroxypyruvate Aldose-Ketose-Isomerase (EC 5.3.1.22), encoded by ads:FPL17_11300.